AGORA2 Citrobacter sp KTE151: Biotin metabolism
Organism: Citrobacter sp KTE151
7 reactions and 9 genes.

- L-alanine + H+ + Pimeloyl-CoA <=> 8-Amino-7-oxononanoate + CO2 + CoA in the cytosol. 8-amino-7-oxononanoate synthase (EC 2.3.1.47), encoded by WC7_RS18080.
- 8-Amino-7-oxononanoate + S-Adenosyl-L-methionine <=> S-Adenosyl-4-methylthio-2-oxobutanoate + 7,8-Diaminononanoate in the cytosol. adenosylmethionine-8-amino-7-oxononanoate transaminase (EC 2.6.1.62), encoded by WC7_RS18090.
- ATP + CO2 + 7,8-Diaminononanoate => ADP + Dethiobiotin + 3 H+ + phosphate in the cytosol. dethiobiotin synthase (EC 6.3.3.3), encoded by WC7_RS14240 or WC7_RS18070.
- S-Adenosyl-L-methionine + Dethiobiotin + Sulfur => Biotin + 5-Deoxyadenosine + H+ + L-methionine in the cytosol. Biotin synthase (EC 2.8.1.6), encoded by WC7_RS18085.
- d-biotin d-sulfoxide + H+ + NADH => Biotin + H2O + NAD+ in the cytosol. Biotin sulfoxide reductase (EC 1.-.-.-), encoded by WC7_RS03170.
- d-biotin d-sulfoxide + H+ + NADPH => Biotin + H2O + NADP+ in the cytosol. Biotin sulfoxide reductase (EC 1.-.-.-), encoded by WC7_RS03170.
- Holocarboxylase (biotin covalent bound to Lys residue of apoC) + ATP + Bicarbonate => ADP + Carboxybiotin-carboxyl-carrier protein + H+ + phosphate in the cytosol. biotin-carboxyl-carrier-protein:carbon-dioxide ligase (ADP-forming), encoded by WC7_RS04485 and WC7_RS00805 and WC7_RS04480 and unknown gene.

Genes: WC7_RS18090, WC7_RS18080, WC7_RS03170, WC7_RS04485, WC7_RS00805, WC7_RS04480, WC7_RS18085, WC7_RS14240, WC7_RS18070